Pathway: Fructose and mannose metabolism - Azospirillum baldaniorum Sp245
KEGG pathway abs00051
Organism: Azospirillum baldaniorum Sp245 (Prokaryotes > Bacteria > Alphaproteobacteria > Azospirillum)
The steps and any description are KEGG's general ones. This genome's genes are matched to them by orthology.
Class: Metabolism > Carbohydrate metabolism

GDP-Man biosynthesis, Fru-6P => GDP-Man (module M01000, complete in this genome)
(1) D-Fructose 6-phosphate <=> D-Mannose 6-phosphate. D-Mannose 6-phosphate <=> D-Fructose 6-phosphate (R00772, EC 5.3.1.8). Catalysed by mannose-1-phosphate guanylyltransferase / mannose-6-phosphate isomerase: manC (AZOBR_p60091).
(2) D-Mannose 6-phosphate <=> D-Mannose 1-phosphate (R01818, EC 5.4.2.8). Catalysed by phosphomannomutase: exoC (AZOBR_p60069).
(3) D-Mannose 1-phosphate => GDP-mannose. GTP + D-Mannose 1-phosphate <=> Diphosphate + GDP-mannose (R00885, EC 2.7.7.13). Catalysed by mannose-1-phosphate guanylyltransferase / mannose-6-phosphate isomerase: manC.

GDP-L-Fuc biosynthesis, GDP-Man => GDP-L-Fuc (module M01016, complete in this genome)
(1) GDP-mannose => GDP-4-dehydro-6-deoxy-D-mannose. GDP-mannose <=> GDP-4-dehydro-6-deoxy-D-mannose + H2O (R00888, EC 4.2.1.47). Catalysed by GDPmannose 4,6-dehydratase: gmd1 (AZOBR_p60001), gmd2 (AZOBR_p60015).
(2) GDP-4-dehydro-6-deoxy-D-mannose => GDP-L-fucose. GDP-L-fucose + NADP+ <=> GDP-4-dehydro-6-deoxy-D-mannose + NADPH + H+ (R05692, EC 1.1.1.271). Catalysed by GDP-L-fucose synthase: wcaG (AZOBR_40156), fcl (AZOBR_p60012).

Further reactions
- D-Fructose => D-Fructose 6-phosphate. ATP + D-Fructose <=> ADP + D-Fructose 6-phosphate (R00760, EC 2.7.1.4). Catalysed by fructokinase: AZOBR_110070, mak (AZOBR_160049).
- D-Fructose 6-phosphate => D-Fructose 1,6-bisphosphate. ATP + D-Fructose 6-phosphate <=> ADP + D-Fructose 1,6-bisphosphate (R00756, EC 2.7.1.11). Catalysed by ATP-dependent phosphofructokinase / diphosphate-dependent phosphofructokinase: AZOBR_100017.
- D-Fructose 1,6-bisphosphate => D-Fructose 6-phosphate. D-Fructose 1,6-bisphosphate + H2O <=> D-Fructose 6-phosphate + Orthophosphate (R00762, EC 3.1.3.11). Catalysed by fructose-1,6-bisphosphatase II / sedoheptulose-1,7-bisphosphatase: glpX (AZOBR_100390).
- D-Fructose 6-phosphate <=> D-Fructose 1,6-bisphosphate. Diphosphate + D-Fructose 6-phosphate <=> Orthophosphate + D-Fructose 1,6-bisphosphate (R00764, EC 2.7.1.90). Catalysed by ATP-dependent phosphofructokinase / diphosphate-dependent phosphofructokinase: AZOBR_100017.
- D-Fructose 1,6-bisphosphate <=> D-Glyceraldehyde 3-phosphate. D-Fructose 1,6-bisphosphate <=> Glycerone phosphate + D-Glyceraldehyde 3-phosphate (R01068, EC 4.1.2.13). Catalysed by fructose-bisphosphate aldolase, class II: fba (AZOBR_p440083); fructose-bisphosphate aldolase, class I: fbaB (AZOBR_150016).
- D-Glyceraldehyde 3-phosphate <=> Glycerone phosphate (R01015, EC 5.3.1.1). Catalysed by triosephosphate isomerase (TIM): AZOBR_100314.
- D-Fructose 1-phosphate <=> Glycerone phosphate + D-Glyceraldehyde (R02568, EC 4.1.2.13). Catalysed by fructose-bisphosphate aldolase, class II: fba; fructose-bisphosphate aldolase, class I: fbaB.
- D-Fructose => D-Fructose 1-phosphate. Protein N(pi)-phospho-L-histidine + D-Fructose <=> Protein histidine + D-Fructose 1-phosphate (R03232, EC 2.7.1.202). Catalysed by fructose PTS system EIIBC or EIIC component: fruA1 (AZOBR_p440070), fruA2 (AZOBR_p480016).
- D-Mannose => D-Mannose 6-phosphate. Protein N(pi)-phospho-L-histidine + D-Mannose <=> Protein histidine + D-Mannose 6-phosphate (R02630, EC 2.7.1.191). Catalysed by mannose PTS system EIIA component: AZOBR_p430053.
- alpha-D-Glucose <=> D-Fructose (R00878, EC 5.3.1.5). Catalysed by xylose isomerase: xylA (AZOBR_p330086).
- L-Fuculose 1-phosphate => (S)-Lactaldehyde + Glycerone phosphate. L-Fuculose 1-phosphate <=> Glycerone phosphate + (S)-Lactaldehyde (R02262, EC 4.1.2.17). Catalysed by L-fuculose-phosphate aldolase: fucA (AZOBR_70062).
- D-Allose 6-phosphate <=> D-Allulose 6-phosphate (R09030, EC 5.3.1.6). Catalysed by ribose 5-phosphate isomerase B: rpiB (AZOBR_140238).
- L-Fucose => L-Fucono-1,5-lactone. L-Fucose + NAD+ <=> L-Fucono-1,5-lactone + NADH + H+ (R08926, EC 1.1.1.122). Catalysed by D-threo-aldose 1-dehydrogenase: AZOBR_p220105.
- 2-Dehydro-3-deoxy-L-fuconate => 2,4-Diketo-3-deoxy-L-fuconate. 2-Dehydro-3-deoxy-L-fuconate + NAD+ <=> 2,4-Diketo-3-deoxy-L-fuconate + NADH + H+ (R10690, EC 1.1.1.434). Catalysed by 2-dehydro-3-deoxy-L-fuconate 4-dehydrogenase: AZOBR_40443.

Modules complete in this genome
- GDP-L-Fuc biosynthesis, GDP-Man => GDP-L-Fuc (M01016)
- GDP-Man biosynthesis, Fru-6P => GDP-Man (M01000)
